One subsystem of EMBL GEMs Pedosphaera parvula Ellin514, a genome-scale metabolic model of Pedosphaera parvula Ellin514: 11 reactions and 3 genes.
The model file names no subsystems; reactions are grouped by the subsystem or pathway that their identifiers have in BiGG, VMH, KEGG or MetaCyc, so a group may be only a fragment of its pathway.

reaction | equation | compartment | EC | gene rule | PMID
2 aminoadipate transaminase | L-Glutamate + 2 Oxoadipate <-> 2-Oxoglutarate + L 2 Aminoadipate | cytosol | 2.6.1.39 | - | -
Lysine racemase | L-Lysine <-> D-Lysine | cytosol | 5.1.1.9 | - | -
D Lysinepyruvate aminotransferase | Pyruvate + D-Lysine <-> D-Alanine + 6-Amino-2-oxohexanoate | cytosol | - | - | -
PPD2CSPp spontaneous cyclization reaction | 6-Amino-2-oxohexanoate <-> H2O + Delta1-Piperideine-2-carboxylate | cytosol | - | - | -
L PipecolateNADP 2 oxidoreductase | H+ + NADPH + Delta1-Piperideine-2-carboxylate -> NADP+ + L-Pipecolate | cytosol | 1.5.1.21 | - | -
L Pipecolateoxygen 1 6 oxidoreductase | O2 + L-Pipecolate -> H+ + Hydrogen peroxide + 2,3,4,5-Tetrahydropyridine-2-carboxylate | cytosol | 1.5.3.7 | - | -
AAPSAS | H+ + H2O + 2,3,4,5-Tetrahydropyridine-2-carboxylate <-> L 2 Aminoadipate 6 semialdehyde | cytosol | 1.2.1.31, 1.4.1.18 | - | -
L-aminoadipate-semialdehyde dehydrogenase (NADH) | H2O + NAD+ + L 2 Aminoadipate 6 semialdehyde -> 2 H+ + NADH + L 2 Aminoadipate | cytosol | 1.2.1.31 | WP_007416536.1 | -
2 Oxoadipatelipoamde 2 oxidoreductase decarboxylating and acceptor succinylating | H+ + 2 Oxoadipate + Lipoamide -> CO2 + S-Glutaryldihydrolipoamide | cytosol | 1.2.4.2 | WP_007417158.1 | -
Glutaryl CoAdihydrolipoamide S succinyltransferase | CoA + S-Glutaryldihydrolipoamide -> Dihydrolipoamide + Glutaryl-CoA | cytosol | 2.3.1.61 | WP_007417157.1 | -
Glutaryl-CoA dehydrogenase (citosol) | FAD + H+ + Glutaryl-CoA -> Crotonoyl-CoA + CO2 + FADH2 | cytosol | 1.3.99.7 | - | -

Genes: WP_007416536.1, WP_007417157.1, WP_007417158.1

Subsystem: Lysine metabolism